L-methionine biosynthesis via de novo pathway in Lichenibacterium minor

Class: Amino-acid biosynthesis. Proteins placed by automatic annotation (unreviewed entries).

Sub-pathway: L-homoserine from L-aspartate
Step 1 of 3: aspartate kinase (EC 2.7.2.4). Genes: D3273_00975 (A0A4Q2UCN6)
  L-aspartate + ATP = 4-phospho-L-aspartate + ADP [RHEA:23776]
Step 2 of 3: aspartate-semialdehyde dehydrogenase (EC 1.2.1.11). Genes: asd (D3273_21160, A0A4Q2U1L2)
  L-aspartate 4-semialdehyde + phosphate + NADP(+) = 4-phospho-L-aspartate + NADPH + H(+) [RHEA:24284]

Sub-pathway: O-acetyl-L-homoserine from L-homoserine
Step 1 of 1: homoserine O-acetyltransferase (EC 2.3.1.31). Genes: metXA (D3273_01530, A0A4Q2UCY0)
  L-homoserine + acetyl-CoA = O-acetyl-L-homoserine + CoA [RHEA:13701]

Sub-pathway: O-succinyl-L-homoserine from L-homoserine
Step 1 of 1: homoserine O-succinyltransferase (EC 2.3.1.46). Genes: metAS (D3273_00080, A0A4Q2UBT7)
  L-homoserine + succinyl-CoA = O-succinyl-L-homoserine + CoA [RHEA:22008]

Sub-pathway: L-homocysteine from O-succinyl-L-homoserine
Step 1 of 1. Genes: metZ (D3273_05870, A0A4Q2U971)
  O-succinyl-L-homoserine + hydrogen sulfide = L-homocysteine + succinate [RHEA:27826]

Sub-pathway: L-methionine from L-homocysteine (MetH route)
Step 1 of 1: methionine synthase (EC 2.1.1.13). Genes: D3273_07105 (A0A4Q2UC62)
  (6S)-5-methyl-5,6,7,8-tetrahydrofolate + L-homocysteine = (6S)-5,6,7,8-tetrahydrofolate + L-methionine [RHEA:11172]

Not placed at a step:
Other members. Genes: D3273_12865 (A0A4Q2U5E0)
